Organism: Macrococcus lamae. Proteins placed by automatic annotation (unreviewed entries).

Sub-pathway: S-adenosylmethioninamine from S-adenosyl-L-methionine
Step 1 of 1: adenosylmethionine decarboxylase (EC 4.1.1.50). Genes: speH (ERX29_04575, A0A4R6BUW0)
  S-adenosyl-L-methionine + H(+) = S-adenosyl 3-(methylsulfanyl)propylamine + CO2 [RHEA:15981]

Pathway: S-adenosylmethioninamine biosynthesis (amine and polyamine biosynthesis) in Macrococcus lamae.
